Organism: Cucumis sativus. PlantSEED functional roles with their genes and reactions; genes were assigned by protein similarity to curated Arabidopsis enzymes.

Isopentenyl-diphosphate delta-isomerase (EC 5.3.3.2)
  genes: Cucsa.178500.1, Cucsa.356680.1
  Isopentenyldiphosphate <=> DMAPP
Geranyl-diphosphate synthase (EC 2.5.1.1)
  genes: Cucsa.365830.1, Cucsa.240740.1, Cucsa.047950.1
  Isopentenyldiphosphate + DMAPP => PPi + Geranyldiphosphate
Farnesyl-diphosphate synthase (EC 2.5.1.10)
  genes: Cucsa.365830.1, Cucsa.240740.1
  Isopentenyldiphosphate + Geranyldiphosphate => PPi + Farnesyldiphosphate
Geranylgeranyl pyrophosphate synthetase (EC 2.5.1.29)
  genes: Cucsa.101720.1, Cucsa.250460.1, Cucsa.099150.1
  Isopentenyldiphosphate + Farnesyldiphosphate => PPi + Geranylgeranyl diphosphate

PlantSEED subsystem: Geranylgeranyldiphosphate biosynthesis.
Class: Cofactors
MetaCyc pathways covered: geranylgeranyl diphosphate biosynthesis; trans, trans-farnesyl diphosphate biosynthesis